# Bacterial secretion system - Metamycoplasma salivarium
KEGG pathway msai03070
Organism: Metamycoplasma salivarium (Prokaryotes > Bacteria > Mycoplasmatota > Metamycoplasma)
Projected from a reference pathway through KEGG orthologs, so not all of it need apply to this organism.
Class: Environmental Information Processing > Membrane transport

Gram-negative bacteria secrete a wide range of proteins whose functions include biogenesis of organelles, such as pilli and flagella, nutrient acquisition, virulence, and efflux of drugs and other toxins. Six distinct secretion systems have been shown to mediate protein export through the inner and outer membranes of Gram-negative bacteria. These pathways are highly conserved throughout the Gram-negative bacterial species. In Gram-positive bacteria, secreted proteins are commonly translocated across the single membrane by the Sec pathway or the two-arginine (Tat) pathway.

Genes
secA_2 (NCTC10113_01204): preprotein translocase subunit SecA [K03070; EC 7.4.2.8]
secG_2 (NCTC10113_01003): preprotein translocase subunit SecG [K03075]
secY_2 (NCTC10113_00960): preprotein translocase subunit SecY [K03076]
ffh_2 (NCTC10113_01011): signal recognition particle subunit SRP54 [K03106; EC 3.6.5.4]
ftsY_2 (NCTC10113_01345): fused signal recognition particle receptor [K03110]
yidC (NCTC10113_01510): YidC/Oxa1 family membrane protein insertase [K03217]
secDF_2 (NCTC10113_01000): SecD/SecF fusion protein [K12257]
